One subsystem of AGORA2 Bacillus fordii DSM 16014, a genome-scale metabolic model of Bacillus fordii DSM 16014, version 2.01: 12 reactions and 37 genes.

- Aminoacetaldehyde + H2O + NAD+ <-> Glycine + 2 H+ + NADH in the cytosol. aldehyde dehydrogenase (aminoacetaldehyde, nad[c]) (EC 1.2.1.3), encoded by g.29556.CDS.1317 or g.29556.CDS.1155 or g.29556.CDS.2952 or g.29556.CDS.2841 or g.29556.CDS.1096 or g.29556.CDS.2209 or g.29556.CDS.140 or g.29556.CDS.3257 or g.29556.CDS.2417 or g.29556.CDS.2970 or g.29556.CDS.2445 or g.29556.CDS.1253 or g.29556.CDS.2036 or g.29556.CDS.3322 or g.29556.CDS.2083 or g.29556.CDS.4638 or g.29556.CDS.1551.
- Acetyl-CoA + Carboxybiotin-carboxyl-carrier protein -> Holocarboxylase (biotin covalent bound to Lys residue of apoC) + Malonyl-CoA in the cytosol. Acetyl-CoA:carbon-dioxide ligase (ADP-forming) (EC 6.4.1.2), encoded by (g.29556.CDS.558 or g.29556.CDS.999) and (g.29556.CDS.463 or g.29556.CDS.999).
- Acetate + ATP <-> Acetyl phosphate + ADP in the cytosol. acetate kinase (EC 2.7.2.1), encoded by g.29556.CDS.50.
- Acetyl-CoA + phosphate <-> Acetyl phosphate + CoA in the cytosol. phosphotransacetylase (EC 2.3.1.8), encoded by g.29556.CDS.870.
- CO2 + NADH + Succinyl-CoA -> 2-Oxoglutarate + CoA + NAD+ in the cytosol. 2-Oxogluterate synthase (EC 1.2.4.2, 1.8.1.4, 2.3.1.61), encoded by 1121090.3.peg.4060 or 1121090.3.peg.4061.
- D-Glyceraldehyde + H+ + NADH <-> Glycerol + NAD+ in the cytosol. alcohol dehydrogenase (glycerol) (EC 1.1.1.1), encoded by g.29556.CDS.2428 or g.29556.CDS.2540 or g.29556.CDS.3921 or g.29556.CDS.1521 or g.29556.CDS.3954 or g.29556.CDS.3202 or g.29556.CDS.714 or g.29556.CDS.1701.
- H2O + (S)-lactaldehyde + NAD+ -> 2 H+ + L-lactate + NADH in the cytosol. Lactaldehyde Dehydrogenase (EC 1.2.1.22), encoded by g.29556.CDS.3478.
- L-lactate -> Acetaldehyde + Formate in the cytosol. S lactate acetaldehyde lyase formate forming, encoded by g.29556.CDS.3600.
- D-lactate + NAD+ <-> H+ + NADH + Pyruvate in the cytosol. D-Lactate Dehydrogenase (EC 1.1.1.28), no gene assigned.
- L-malate + NADP+ -> CO2 + NADPH + Pyruvate in the cytosol. Malic Enzyme (NADP) (EC 1.1.1.40), encoded by g.29556.CDS.242.
- Dihydroxyacetone phosphate -> methylglyoxal + phosphate in the cytosol. Methylglyoxal Synthase (EC 4.2.3.3), encoded by g.29556.CDS.3792.
- Reduced glutathione + methylglyoxal -> (R)-S-lactoylglutathionate(1-) in the cytosol. Lactoylglutathione Lyase (EC 4.4.1.5), encoded by g.29556.CDS.2614.

Subsystem: Pyruvate metabolism